# RNA biosynthesis > RNA polymerase II-dependent transcription > pre-initiation complex > TFIIh basal transcription factor complex > TFB3-type subunit

Organism: Ostreococcus lucimarinus
Source: MapMan bin assignment (Mercator4 X4, Ensembl Plants 39)

Genes assigned to this bin (1):
- OSTLU_26522 (hypothetical protein)

Identifier: 15.3.2.6.6
Parent bin: RNA biosynthesis > RNA polymerase II-dependent transcription > pre-initiation complex > TFIIh basal transcription factor complex
